Aeromonas_bestiarum_S23_bc23_testmultiplegenomes (TheMEMOLab/SalmonMicrobialGenomeAtlas_SMGA), a genome-scale metabolic model of Aeromonas bestiarum: subsystems with one or two reactions
The model file names no subsystems; reactions are grouped by the subsystem or pathway that their identifiers have in BiGG, VMH, KEGG or MetaCyc, so a group may be only a fragment of its pathway.

(aminomethyl)phosphonate degradation
- H2O + Diphosphate => H+ + 2 Phosphate in the cytosol. diphosphate phosphohydrolase (EC 3.6.1.1), encoded by Aeromonas_bestiarum_S23_bc23__testmultiplegenomes.RAST.CDS.4476 or Aeromonas_bestiarum_S23_bc23__testmultiplegenomes.RAST.CDS.543.

iron reduction and absorption
- H+ + 2 Fe2+ + NAD+ => 2 Iron (Fe3+) + NADH in the cytosol. Fe2 plus NAD plus oxidoreductase (EC 1.16.1.7), encoded by unknown gene.

pyruvate fermentation to acetate and lactate I
- Pyruvate + NAD+ + CoA => CO2 + NADH + Acetyl-CoA in the cytosol. pyruvate NAD plus 2 oxidoreductase CoA acetylating (EC 1.2.1.-, 1.2.1.M10, 1.2.4.1), encoded by (Aeromonas_bestiarum_S23_bc23__testmultiplegenomes.RAST.CDS.2675 or Aeromonas_bestiarum_S23_bc23__testmultiplegenomes.RAST.CDS.4184) or Aeromonas_bestiarum_S23_bc23__testmultiplegenomes.RAST.CDS.4182 or Aeromonas_bestiarum_S23_bc23__testmultiplegenomes.RAST.CDS.4184 or Aeromonas_bestiarum_S23_bc23__testmultiplegenomes.RAST.CDS.4183.

Taurine and hypotaurine metabolism
- Phosphate + Acetyl-CoA <=> CoA + Acetyl phosphate in the cytosol. acetyl CoA phosphate acetyltransferase (EC 2.3.1.8), encoded by Aeromonas_bestiarum_S23_bc23__testmultiplegenomes.RAST.CDS.2828.
- ATP + Acetate <=> ADP + Acetyl phosphate in the cytosol. ATP acetate phosphotransferase (EC 2.7.2.1, 2.7.2.15), encoded by Aeromonas_bestiarum_S23_bc23__testmultiplegenomes.RAST.CDS.2827 or Aeromonas_bestiarum_S23_bc23__testmultiplegenomes.RAST.CDS.4441.

superoxide radicals degradation
- O2 + Hydrogen peroxide => 2 H+ + 2 Superoxide anion in the cytosol. superoxide superoxide oxidoreductase (EC 1.15.1.1), encoded by Aeromonas_bestiarum_S23_bc23__testmultiplegenomes.RAST.CDS.3241 or Aeromonas_bestiarum_S23_bc23__testmultiplegenomes.RAST.CDS.2235.

D-Alanine metabolism
- L-Alanine <=> D-Alanine in the cytosol. alanine racemase (EC 5.1.1.1), encoded by (Aeromonas_bestiarum_S23_bc23__testmultiplegenomes.RAST.CDS.1743 or Aeromonas_bestiarum_S23_bc23__testmultiplegenomes.RAST.CDS.2700) or Aeromonas_bestiarum_S23_bc23__testmultiplegenomes.RAST.CDS.4437.
- ATP + 2 D-Alanine => H+ + ADP + Phosphate + D-Alanyl-D-alanine in the cytosol. D alanine D alanine ligase ADP forming (EC 6.3.2.4), encoded by Aeromonas_bestiarum_S23_bc23__testmultiplegenomes.RAST.CDS.1269.

Carbon fixation pathways in prokaryotes
- H+ + FAD + Succinate => Fumarate + FADH2 in the cytosol. Succinate acceptor oxidoreductase (EC 1.3.99.1), encoded by Aeromonas_bestiarum_S23_bc23__testmultiplegenomes.RAST.CDS.1161 or Aeromonas_bestiarum_S23_bc23__testmultiplegenomes.RAST.CDS.1160 or Aeromonas_bestiarum_S23_bc23__testmultiplegenomes.RAST.CDS.317 or Aeromonas_bestiarum_S23_bc23__testmultiplegenomes.RAST.CDS.316.
- NADPH + Propenoyl-CoA <=> NADP+ + Propanoyl-CoA in the cytosol. propanoyl CoA NADP plus 2 oxidoreductase (EC 1.3.1.-, 1.3.1.84), encoded by Aeromonas_bestiarum_S23_bc23__testmultiplegenomes.RAST.CDS.3580.

Tryptophan metabolism
- H2O + L-Tryptophan => Pyruvate + Ammonium + Indole in the cytosol. L tryptophan indole lyase deaminating pyruvate forming (EC 4.1.99.1), encoded by Aeromonas_bestiarum_S23_bc23__testmultiplegenomes.RAST.CDS.1199.
- 2 Amino 3 carboxymuconate semialdehyde => H2O + Quinolinate in the cytosol. R04293, encoded by unknown gene.

glycerol degradation V
- Phosphoenolpyruvate + Dihydroxyacetone <=> Pyruvate + Dihydroxyacetone phosphate in the cytosol. Phosphoenolpyruvate glycerone phosphotransferase (EC 2.7.1.121), encoded by Aeromonas_bestiarum_S23_bc23__testmultiplegenomes.RAST.CDS.491 or Aeromonas_bestiarum_S23_bc23__testmultiplegenomes.RAST.CDS.3991 or Aeromonas_bestiarum_S23_bc23__testmultiplegenomes.RAST.CDS.3991 or Aeromonas_bestiarum_S23_bc23__testmultiplegenomes.RAST.CDS.3990 or Aeromonas_bestiarum_S23_bc23__testmultiplegenomes.RAST.CDS.3991 or Aeromonas_bestiarum_S23_bc23__testmultiplegenomes.RAST.CDS.3989 or Aeromonas_bestiarum_S23_bc23__testmultiplegenomes.RAST.CDS.3991.

Inositol phosphate metabolism
- H2O + 1D-myo-Inositol 1-phosphate => Phosphate + Myo-Inositol in the cytosol. 1D myo Inositol 1 phosphate phosphohydrolase (EC 3.1.3.25), encoded by Aeromonas_bestiarum_S23_bc23__testmultiplegenomes.RAST.CDS.1856.
- H2O + 1D-myo-Inositol 4-phosphate => Phosphate + Myo-Inositol in the cytosol. 1D myo Inositol 4 phosphate phosphohydrolase (EC 3.1.3.25), encoded by Aeromonas_bestiarum_S23_bc23__testmultiplegenomes.RAST.CDS.1856.

Butanoate metabolism
- ATP + CoA + Acetoacetate => H+ + Diphosphate + AMP + Acetoacetyl-CoA in the cytosol. Acetoacetate CoA ligase AMP forming (EC 6.2.1.16), encoded by (Aeromonas_bestiarum_S23_bc23__testmultiplegenomes.RAST.CDS.310 or Aeromonas_bestiarum_S23_bc23__testmultiplegenomes.RAST.CDS.1127 or Aeromonas_bestiarum_S23_bc23__testmultiplegenomes.RAST.CDS.2780 or Aeromonas_bestiarum_S23_bc23__testmultiplegenomes.RAST.CDS.3001 or Aeromonas_bestiarum_S23_bc23__testmultiplegenomes.RAST.CDS.1469) or Aeromonas_bestiarum_S23_bc23__testmultiplegenomes.RAST.CDS.3788.
- H+ + alac_S => CO2 + actn_R in the cytosol. S 2 Hydroxy 2 methyl 3 oxobutanoate carboxy lyase (EC 4.1.1.5), encoded by Aeromonas_bestiarum_S23_bc23__testmultiplegenomes.RAST.CDS.2551.

Synthesis and degradation of ketone bodies
- Hydroxymethylglutaryl CoA <=> Acetyl-CoA + Acetoacetate in the cytosol. S 3 hydroxy 3 methylglutaryl CoA acetoacetate lyase acetyl CoA forming (EC 4.1.3.4), encoded by Aeromonas_bestiarum_S23_bc23__testmultiplegenomes.RAST.CDS.1609.
- NAD+ + (R)-3-Hydroxybutanoate <=> H+ + NADH + Acetoacetate in the cytosol. 3 Hydroxybutanoate NAD plus oxidoreductase (EC 1.1.1.30), encoded by Aeromonas_bestiarum_S23_bc23__testmultiplegenomes.RAST.CDS.1775.

Tyrosine metabolism
- H+ + Fumarate + Acetoacetate <=> H2O + 4 Fumarylacetoacetate in the cytosol. 4 fumarylacetoacetate fumarylhydrolase (EC 3.7.1.2), encoded by Aeromonas_bestiarum_S23_bc23__testmultiplegenomes.RAST.CDS.936.
- O2 + Homogentisate => H+ + 4 Maleylacetoacetate in the cytosol. Homogentisate oxygen 1 2 oxidoreductase decyclizing (EC 1.13.11.5), encoded by Aeromonas_bestiarum_S23_bc23__testmultiplegenomes.RAST.CDS.935.

superpathway of (Kdo)2-lipid A biosynthesis
- D-Arabinose 5-phosphate <=> D-Ribulose 5-phosphate in the cytosol. D arabinose 5 phosphate aldose ketose isomerase (EC 5.3.1.13), encoded by Aeromonas_bestiarum_S23_bc23__testmultiplegenomes.RAST.CDS.4073.

sedoheptulose bisphosphate bypass
- ATP + Sedoheptulose 7-phosphate => H+ + ADP + Sedoheptulose 1,7-bisphosphate in the cytosol. ATP Sedoheptulose 7 phosphate 1 phosphotransferase (EC 2.7.1.11), encoded by Aeromonas_bestiarum_S23_bc23__testmultiplegenomes.RAST.CDS.1283.

L-lysine biosynthesis I
- Pyruvate + L-Aspartate 4-semialdehyde => 2 H2O + H+ + 2,3-Dihydrodipicolinate in the cytosol. L Aspartate 4 semialdehyde hydro lyase adding pyruvate and cyclizing (EC 4.2.1.52), encoded by Aeromonas_bestiarum_S23_bc23__testmultiplegenomes.RAST.CDS.2821 or Aeromonas_bestiarum_S23_bc23__testmultiplegenomes.RAST.CDS.4248.

2-deoxy-D-glucose 6-phosphate degradation
- H2O + 2 Deoxy D glucose 6 phosphate C6H11O8P => H+ + Phosphate + 2 Deoxy D glucose C6H12O5 in the cytosol. 2 Deoxy D glucose 6 phosphate phosphohydrolase (EC 3.1.3.68), encoded by Aeromonas_bestiarum_S23_bc23__testmultiplegenomes.RAST.CDS.1559.

L-valine degradation I
- FADH2 + 2-Methylprop-2-enoyl-CoA => H+ + FAD + Isobutyryl-CoA in the cytosol. isobutyryl CoA dehydrogenase (EC 1.3.8.-), encoded by Aeromonas_bestiarum_S23_bc23__testmultiplegenomes.RAST.CDS.1602.

phenylmercury acetate degradation
- NADP+ + hg <=> H+ + NADPH + Mercury charged 2 in the cytosol. Hg NADP plus oxidoreductase (EC 1.16.1.1), encoded by Aeromonas_bestiarum_S23_bc23__testmultiplegenomes.RAST.CDS.2054.

Benzoate degradation
- H2O + 5-Oxo-4,5-dihydrofuran-2-acetate => H+ + 3-Oxoadipate in the cytosol. 4 carboxymethylbut 3 en 4 olide enol lactonohydrolase (EC 3.1.1.24), encoded by Aeromonas_bestiarum_S23_bc23__testmultiplegenomes.RAST.CDS.815 or Aeromonas_bestiarum_S23_bc23__testmultiplegenomes.RAST.CDS.1915 or Aeromonas_bestiarum_S23_bc23__testmultiplegenomes.RAST.CDS.2001.

Aminobenzoate degradation
- H2O + 4-nitrophenyl phosphate(2-) => Phosphate + 4-Nitrophenol in the cytosol. 4 Nitrophenyl phosphate phosphohydrolase (EC 3.1.3.1, 3.1.3.2, 3.1.3.41), encoded by Aeromonas_bestiarum_S23_bc23__testmultiplegenomes.RAST.CDS.742 or Aeromonas_bestiarum_S23_bc23__testmultiplegenomes.RAST.CDS.741.

Biosynthesis of siderophore group nonribosomal peptides
- H2O + Isochorismate => Pyruvate + 2,3-Dihydro-2,3-dihydroxybenzoate in the cytosol. Isochorismate pyruvate hydrolase (EC 3.3.2.1), encoded by Aeromonas_bestiarum_S23_bc23__testmultiplegenomes.RAST.CDS.1680 or (Aeromonas_bestiarum_S23_bc23__testmultiplegenomes.RAST.CDS.907 or Aeromonas_bestiarum_S23_bc23__testmultiplegenomes.RAST.CDS.2748 or Aeromonas_bestiarum_S23_bc23__testmultiplegenomes.RAST.CDS.288).

Selenocompound metabolism
- ATP + H2O + Selenide => 2 H+ + Phosphate + AMP + Selenophosphate in the cytosol. ATP selenide water phosphotransferase (EC 2.7.9.3), encoded by Aeromonas_bestiarum_S23_bc23__testmultiplegenomes.RAST.CDS.1447.

aminopropanol phosphate biosynthesis II
- H+ + L-2-Amino-3-oxobutanoate => CO2 + Aminoacetone in the cytosol. R03758, encoded by Aeromonas_bestiarum_S23_bc23__testmultiplegenomes.RAST.CDS.3255.

Cyanoamino acid metabolism
- L-Glutamate + L-3-Cyanoalanine <=> H2O + Gamma-Glutamyl-beta-cyanoalanine in the cytosol. 5 Glutamyl peptide amino acid 5 glutamyltransferase (EC 2.3.2.2), encoded by Aeromonas_bestiarum_S23_bc23__testmultiplegenomes.RAST.CDS.480.

rubber biosynthesis
- Isopentenyl diphosphate + Farnesyl diphosphate => H+ + Diphosphate + Trans,trans,cis-Geranylgeranyl diphosphate in the cytosol. Farnesyl diphosphate Isopentenyl diphosphate farnesyl cistransferase (EC 2.5.1.-), encoded by Aeromonas_bestiarum_S23_bc23__testmultiplegenomes.RAST.CDS.2492.

Butirosin and neomycin biosynthesis
- 2 H+ + NADPH + FMN => NADP+ + Reduced FMN in the cytosol. FMNH2 NADP plus oxidoreductase (EC 1.5.1.-, 1.5.1.29, 1.5.1.38), encoded by Aeromonas_bestiarum_S23_bc23__testmultiplegenomes.RAST.CDS.1768.

superpathway of purine nucleotides de novo biosynthesis II
- ATP + Formate + N1-(5-Phospho-D-ribosyl)glycinamide => H+ + ADP + Phosphate + N2-Formyl-N1-(5-phospho-D-ribosyl)glycinamide in the cytosol. glycinamide ribonucleotide transformylase (EC 2.1.2.-), encoded by Aeromonas_bestiarum_S23_bc23__testmultiplegenomes.RAST.CDS.1558.

formaldehyde oxidation II (glutathione-dependent)
- NADP+ + Hydroxymethylglutathione <=> H+ + NADPH + S-Formylglutathione in the cytosol. S hydroxymethylglutathione NADP plus oxidoreductase (EC 1.1.1.284), encoded by Aeromonas_bestiarum_S23_bc23__testmultiplegenomes.RAST.CDS.3548.

adenosylcobalamin biosynthesis II (aerobic)
- S-Adenosyl-L-methionine + Uroporphyrinogen III <=> H+ + S-Adenosyl-L-homocysteine + pre1 in the cytosol. S adenosyl L methionine uroporphyrinogen III C methyltransferase (EC 2.1.1.107), encoded by Aeromonas_bestiarum_S23_bc23__testmultiplegenomes.RAST.CDS.4456 or Aeromonas_bestiarum_S23_bc23__testmultiplegenomes.RAST.CDS.3878 or Aeromonas_bestiarum_S23_bc23__testmultiplegenomes.RAST.CDS.113 or Aeromonas_bestiarum_S23_bc23__testmultiplegenomes.RAST.CDS.112.
- S-Adenosyl-L-methionine + pre1 <=> S-Adenosyl-L-homocysteine + Dihydrosirohydrochlorin in the cytosol. S adenosyl L methionine precorrin 1 C methyltransferase (EC 2.1.1.107), encoded by Aeromonas_bestiarum_S23_bc23__testmultiplegenomes.RAST.CDS.113 or Aeromonas_bestiarum_S23_bc23__testmultiplegenomes.RAST.CDS.112 or Aeromonas_bestiarum_S23_bc23__testmultiplegenomes.RAST.CDS.4456 or Aeromonas_bestiarum_S23_bc23__testmultiplegenomes.RAST.CDS.3878.

ophiobolin F biosynthesis
- Isopentenyl diphosphate + Geranylgeranyl diphosphate => H+ + Diphosphate + All trans Pentaprenyl diphosphate in the cytosol. geranylgeranyl diphosphate isopentenyl diphosphate transtransferase (EC 2.5.1.81), encoded by Aeromonas_bestiarum_S23_bc23__testmultiplegenomes.RAST.CDS.2787.

glycerol degradation I
- Glycerol [cytosol] <=> Glycerol [extracellular space]. RXN0 1683cemaizeexpGLYCEROL, encoded by Aeromonas_bestiarum_S23_bc23__testmultiplegenomes.RAST.CDS.1938.

long-chain fatty acid activation
- ATP + CoA + Tetradecanoate (n-C14:0) => H+ + Diphosphate + AMP + Tetradecanoyl-CoA (n-C14:0CoA) in the cytosol. acyl coenzyme A ligase (EC 6.2.1.3), encoded by Aeromonas_bestiarum_S23_bc23__testmultiplegenomes.RAST.CDS.310 or Aeromonas_bestiarum_S23_bc23__testmultiplegenomes.RAST.CDS.2780 or Aeromonas_bestiarum_S23_bc23__testmultiplegenomes.RAST.CDS.1127 or Aeromonas_bestiarum_S23_bc23__testmultiplegenomes.RAST.CDS.3001 or Aeromonas_bestiarum_S23_bc23__testmultiplegenomes.RAST.CDS.1469.
- ATP + CoA + Octadecanoate (n-C18:0) => H+ + Diphosphate + AMP + Stearoyl-CoA (n-C18:0CoA) in the cytosol. acyl coenzyme A ligase (EC 6.2.1.3), encoded by Aeromonas_bestiarum_S23_bc23__testmultiplegenomes.RAST.CDS.1469 or Aeromonas_bestiarum_S23_bc23__testmultiplegenomes.RAST.CDS.3001 or Aeromonas_bestiarum_S23_bc23__testmultiplegenomes.RAST.CDS.2780 or Aeromonas_bestiarum_S23_bc23__testmultiplegenomes.RAST.CDS.1127 or Aeromonas_bestiarum_S23_bc23__testmultiplegenomes.RAST.CDS.310.

S-adenosyl-L-methionine cycle I
- S-Ribosyl-L-homocysteine => 4,5-dihydroxy-2,3-pentanedione + L-Homocysteine in the cytosol. S ribosylhomocysteine lyase (EC 4.4.1.21), encoded by Aeromonas_bestiarum_S23_bc23__testmultiplegenomes.RAST.CDS.3023.

Lipoic acid metabolism
- ATP + Lipoate => Diphosphate + Lipoyl-AMP(1-) in the cytosol. ATP lipoate adenylyltransferase (EC 2.7.7.63), encoded by Aeromonas_bestiarum_S23_bc23__testmultiplegenomes.RAST.CDS.563 or Aeromonas_bestiarum_S23_bc23__testmultiplegenomes.RAST.CDS.2390.
- ATP + Lipoate => Diphosphate + Lipoyl-AMP(1-) in the cytosol. ATP lipoate adenylyltransferase (EC 2.7.7.63), encoded by Aeromonas_bestiarum_S23_bc23__testmultiplegenomes.RAST.CDS.563 or Aeromonas_bestiarum_S23_bc23__testmultiplegenomes.RAST.CDS.2390.

Geraniol degradation
- 3hgcoa <=> Acetate + 7moonlcoa in the cytosol. 3 hydroxy 3 4 methylpent 3 en 1 ylglutaryl CoA acetate lyase 7 methyl 3 oxooct 6 enoyl CoA forming (EC 4.1.3.26, 4.1.3.4), encoded by Aeromonas_bestiarum_S23_bc23__testmultiplegenomes.RAST.CDS.1609.

9-decynoate biosynthesis
- ATP + ACP + Decanoate (n-C10:0) => H+ + Diphosphate + AMP + Decanoyl-ACP (n-C10:0ACP) in the cytosol. acyl acyl carrier protein synthetase n C10 0 (EC 6.2.1.20), encoded by Aeromonas_bestiarum_S23_bc23__testmultiplegenomes.RAST.CDS.132 or Aeromonas_bestiarum_S23_bc23__testmultiplegenomes.RAST.CDS.1417 or Aeromonas_bestiarum_S23_bc23__testmultiplegenomes.RAST.CDS.131.

ATP biosynthesis
- ADP [cytosol] + Phosphate [cytosol] + 4 H+ [extracellular space] <=> ATP [cytosol] + H2O [cytosol] + 3 H+ [cytosol]. F1 ATPase (EC 3.6.3.14, 7.1.2.2), encoded by Aeromonas_bestiarum_S23_bc23__testmultiplegenomes.RAST.CDS.3694 or Aeromonas_bestiarum_S23_bc23__testmultiplegenomes.RAST.CDS.3693 or (Aeromonas_bestiarum_S23_bc23__testmultiplegenomes.RAST.CDS.3698 and Aeromonas_bestiarum_S23_bc23__testmultiplegenomes.RAST.CDS.3695 and Aeromonas_bestiarum_S23_bc23__testmultiplegenomes.RAST.CDS.3699 and Aeromonas_bestiarum_S23_bc23__testmultiplegenomes.RAST.CDS.3696 and Aeromonas_bestiarum_S23_bc23__testmultiplegenomes.RAST.CDS.3697 and Aeromonas_bestiarum_S23_bc23__testmultiplegenomes.RAST.CDS.3691) or Aeromonas_bestiarum_S23_bc23__testmultiplegenomes.RAST.CDS.3692.

superpathway of histidine, purine, and pyrimidine biosynthesis
- dhor_S + Ubiquinone-8 => Orotate + Ubiquinol-8 in the cytosol. S dihydroorotate quinone oxidoreductase (EC 1.3.3.1, 1.3.5.2), encoded by Aeromonas_bestiarum_S23_bc23__testmultiplegenomes.RAST.CDS.1378.

sporopollenin precursors biosynthesis
- H2O + Dodecanoyl-CoA (n-C12:0CoA) => H+ + CoA + Dodecanoate (n-C12:0) in the cytosol. lauroyl CoA hydrolase (EC 3.1.2.2), encoded by Aeromonas_bestiarum_S23_bc23__testmultiplegenomes.RAST.CDS.616.

Biosynthesis of unsaturated fatty acids
- H2O + Stearoyl-CoA (n-C18:0CoA) => H+ + CoA + Octadecanoate (n-C18:0) in the cytosol. Stearoyl CoA hydrolase (EC 3.1.2.2), encoded by Aeromonas_bestiarum_S23_bc23__testmultiplegenomes.RAST.CDS.616.

mixed acid fermentation
- H+ + Formate => CO2 + Hydrogen in the cytosol. FHLMULTI RXNc, encoded by Aeromonas_bestiarum_S23_bc23__testmultiplegenomes.RAST.CDS.1708 or Aeromonas_bestiarum_S23_bc23__testmultiplegenomes.RAST.CDS.1710 or Aeromonas_bestiarum_S23_bc23__testmultiplegenomes.RAST.CDS.1709 or Aeromonas_bestiarum_S23_bc23__testmultiplegenomes.RAST.CDS.1711.

glycerol-3-phosphate to cytochrome bo oxidase electron transfer
- Glycerol 3-phosphate + Ubiquinone-8 => Dihydroxyacetone phosphate + Ubiquinol-8 in the cytosol. sn glycerol 3 phosphate ubiquinone 8 oxidoreductase (EC 1.1.5.3, 1.1.99.5), encoded by Aeromonas_bestiarum_S23_bc23__testmultiplegenomes.RAST.CDS.1935 or Aeromonas_bestiarum_S23_bc23__testmultiplegenomes.RAST.CDS.1211 or (Aeromonas_bestiarum_S23_bc23__testmultiplegenomes.RAST.CDS.1213 and Aeromonas_bestiarum_S23_bc23__testmultiplegenomes.RAST.CDS.1212).
- Glycerol 3-phosphate + 2-Demethylmenaquinone 8 => Dihydroxyacetone phosphate + 2-Demethylmenaquinol 8 in the cytosol. anaerobic glycerol 3 phosphate dehydrogenase (EC 1.1.5.3, 1.1.99.5), encoded by Aeromonas_bestiarum_S23_bc23__testmultiplegenomes.RAST.CDS.1935 or (Aeromonas_bestiarum_S23_bc23__testmultiplegenomes.RAST.CDS.1213 and Aeromonas_bestiarum_S23_bc23__testmultiplegenomes.RAST.CDS.1212).

Lipid A-core biosynthesis (E. coli K-12)
- 3 H+ + ADP-L-glycero-D-manno-heptose + KDO(2)-lipid (A) <=> ADP + Heptosyl-kdo2-lipidA in the cytosol. RXN0 5118c (EC 2.4.-.-), encoded by Aeromonas_bestiarum_S23_bc23__testmultiplegenomes.RAST.CDS.1190.
- ADP-L-glycero-D-manno-heptose + Heptosyl-kdo2-lipidA <=> ADP + Heptosyl-heptosyl-kdo2-lipidA in the cytosol. RXN0 5061c (EC 2.-.-.-), encoded by Aeromonas_bestiarum_S23_bc23__testmultiplegenomes.RAST.CDS.3588 or Aeromonas_bestiarum_S23_bc23__testmultiplegenomes.RAST.CDS.3639 or Aeromonas_bestiarum_S23_bc23__testmultiplegenomes.RAST.CDS.3586.

superpathway of methylglyoxal degradation
- D-Lactate + Ubiquinone-8 => Pyruvate + Ubiquinol-8 in the cytosol. DLACTDEHYDROGFAD RXNcmetaexpCPD 9956 (EC 1.1.-.-, 1.1.2.4, 1.1.5.-), encoded by Aeromonas_bestiarum_S23_bc23__testmultiplegenomes.RAST.CDS.3854.

aerobic respiration I (cytochrome c)
- H+ + NADH + Ubiquinone-8 => NAD+ + Ubiquinol-8 in the cytosol. dihydronicotinamide adenine dinucleotide coenzyme Q reductase (EC 1.6.5.2, 1.6.5.3, 1.6.5.9), encoded by (Aeromonas_bestiarum_S23_bc23__testmultiplegenomes.RAST.CDS.1016 or Aeromonas_bestiarum_S23_bc23__testmultiplegenomes.RAST.CDS.3932) or Aeromonas_bestiarum_S23_bc23__testmultiplegenomes.RAST.CDS.3006 or Aeromonas_bestiarum_S23_bc23__testmultiplegenomes.RAST.CDS.4415.
- Succinate + Ubiquinone-8 => Fumarate + Ubiquinol-8 in the cytosol. fumarate reductase complex ie FRD involved in anaerobic respiration repressed in aerobic respiration (EC 1.3.5.1, 1.3.99.1), encoded by Aeromonas_bestiarum_S23_bc23__testmultiplegenomes.RAST.CDS.319 or (Aeromonas_bestiarum_S23_bc23__testmultiplegenomes.RAST.CDS.1161 and Aeromonas_bestiarum_S23_bc23__testmultiplegenomes.RAST.CDS.1160 and Aeromonas_bestiarum_S23_bc23__testmultiplegenomes.RAST.CDS.316 and Aeromonas_bestiarum_S23_bc23__testmultiplegenomes.RAST.CDS.317) or Aeromonas_bestiarum_S23_bc23__testmultiplegenomes.RAST.CDS.1163 or Aeromonas_bestiarum_S23_bc23__testmultiplegenomes.RAST.CDS.1162 or Aeromonas_bestiarum_S23_bc23__testmultiplegenomes.RAST.CDS.318.

spermine and spermidine degradation I
- Acetyl-CoA + Spermidine => H+ + CoA + N1-Acetylspermidine in the cytosol. SPERMACTRAN RXNc (EC 2.3.1.57), encoded by Aeromonas_bestiarum_S23_bc23__testmultiplegenomes.RAST.CDS.875.

bis(tungstenpterin) cofactor biosynthesis
- ATP [cytosol] + H2O [cytosol] + Tungstate [extracellular space] => H+ [cytosol] + ADP [cytosol] + Phosphate [cytosol] + Tungstate [cytosol]. tungstate transport via ABC system periplasm (EC 7.3.2.g), encoded by Aeromonas_bestiarum_S23_bc23__testmultiplegenomes.RAST.CDS.450 or Aeromonas_bestiarum_S23_bc23__testmultiplegenomes.RAST.CDS.451 or Aeromonas_bestiarum_S23_bc23__testmultiplegenomes.RAST.CDS.452.

superpathway of phospholipid biosynthesis I (bacteria)
- Glycerol 3-phosphate + Stearoyl-CoA (n-C18:0CoA) => CoA + 1-octadecanoyl-sn-glycerol 3-phosphate in the cytosol. acyl CoA sn glycerol 3 phosphate 1 O acyltransferase (EC 2.3.1.15), encoded by Aeromonas_bestiarum_S23_bc23__testmultiplegenomes.RAST.CDS.3573.

thiamine diphosphate biosynthesis I (E. coli)
- 2 H+ + 2-Methyl-4-amino-5-hydroxymethylpyrimidine diphosphate + 2-[(2R,5Z)-2-Carboxy-4-methylthiazol-5(2H)-ylidene]ethyl phosphate => Diphosphate + CO2 + Thiamin monophosphate in the cytosol. thiamin phosphate synthase (EC 2.5.1.3), encoded by Aeromonas_bestiarum_S23_bc23__testmultiplegenomes.RAST.CDS.3319.

lipoate biosynthesis and incorporation III (Bacillus)
- Octanoyl-ACP (n-C8:0ACP) + Gcv-H <=> H+ + ACP + N(6)-octanoyl-L-lysine residue in the cytosol. octanoyl GcvH transferase (EC 2.3.1.181), encoded by Aeromonas_bestiarum_S23_bc23__testmultiplegenomes.RAST.CDS.268.

L-lysine degradation VII
- Hydrogen peroxide + 6-Amino-2-oxohexanoate => H2O + CO2 + 5-Aminopentanoate in the cytosol. RXN 8243c, encoded by unknown gene.

thiazole biosynthesis II (aerobic bacteria)
- Diphosphate + Adenylated-ThiS-Proteins => ATP + C-terminal Gly-Gly residue in the cytosol. ATP ThiS adenylyltransferase (EC 2.7.7.73, 2.7.7.M15), encoded by Aeromonas_bestiarum_S23_bc23__testmultiplegenomes.RAST.CDS.3318.
- 2 H2O + H+ + 2-[(2R,5Z)-2-Carboxy-4-methylthiazol-5(2H)-ylidene]ethyl phosphate + C-terminal Gly-Gly residue => 1-deoxy-D-xylulose 5-phosphate + imogly + C-terminal Gly-NH-CH(2)-C(O)SH residue in the cytosol. thiazole synthase (EC 2.8.1.10), encoded by Aeromonas_bestiarum_S23_bc23__testmultiplegenomes.RAST.CDS.3316.

guanylyl molybdenum cofactor biosynthesis
- GTP + Mo-molybdopterin <=> Diphosphate + MGD in the cytosol. MobA (EC 2.7.7.77), encoded by Aeromonas_bestiarum_S23_bc23__testmultiplegenomes.RAST.CDS.449.

glycogen degradation I
- Phosphate + Maltotetraose => D-Glucose 1-phosphate + Maltotriose in the cytosol. maltodextrin phosphorylase (EC 2.4.1.1), encoded by Aeromonas_bestiarum_S23_bc23__testmultiplegenomes.RAST.CDS.1241.

cytidylyl molybdenum cofactor biosynthesis
- CTP + Mo-molybdopterin <=> Diphosphate + MCD in the cytosol. molybdenum cofactor cytidylyltransferase (EC 2.7.7.76), encoded by Aeromonas_bestiarum_S23_bc23__testmultiplegenomes.RAST.CDS.1506.

UDP-N-acetyl-beta-L-fucosamine biosynthesis
- UDP-2-acetamido-2,6-dideoxy-beta-L-talose <=> UDP-2-acetamido-2,6-dideoxy-L-galactose(2-) in the cytosol. UDP 2 acetamido 2 6 dideoxy beta L talose 2 epimerase (EC 5.1.3.28), encoded by Aeromonas_bestiarum_S23_bc23__testmultiplegenomes.RAST.CDS.644.

biotin biosynthesis II
- L-Lysine + 8-Amino-7-oxononanoate <=> 7,8-Diaminononanoate + L 2 Aminoadipate 6 semialdehyde in the cytosol. L lysine 8 amino 7 oxononanoate aminotransferase (EC 2.6.1.105), encoded by Aeromonas_bestiarum_S23_bc23__testmultiplegenomes.RAST.CDS.2116.

bis(guanylyl molybdenum cofactor) biosynthesis
- H+ + M02488 + Mo-molybdopterin <=> H2O + bis(molybdenum cofactor) in the cytosol. R_rxn41683, encoded by Aeromonas_bestiarum_S23_bc23__testmultiplegenomes.RAST.CDS.449.
- 2 GTP + bis(molybdenum cofactor) <=> 2 Diphosphate + bis(guanylyl molybdopterin) cofactor in the cytosol. R_rxn44539 (EC 2.7.7.77), encoded by Aeromonas_bestiarum_S23_bc23__testmultiplegenomes.RAST.CDS.449.

thiazole biosynthesis I (facultative anaerobic bacteria)
- NADPH + S-Adenosyl-L-methionine + L-Tyrosine <=> NADP+ + L-Methionine + 5'-Deoxyadenosine + imogly + P-Cresol in the cytosol. R_rxn42709 (EC 4.1.99.19), encoded by Aeromonas_bestiarum_S23_bc23__testmultiplegenomes.RAST.CDS.3315.

methylerythritol phosphate pathway I
- H2O + 1-hydroxy-2-methyl-2-(E)-butenyl 4-diphosphate + Oxidized-flavodoxins <=> 2 H+ + 2-C-methyl-D-erythritol 2,4-cyclodiphosphate + Reduced-flavodoxins in the cytosol. R_rxn43581 (EC 1.17.7.3), encoded by Aeromonas_bestiarum_S23_bc23__testmultiplegenomes.RAST.CDS.1813.

methanogenesis from H2 and CO2
- H2O + 2 Oxidized ferredoxin + Formyl-methanofurans <=> H+ + CO2 + 2 Reduced ferredoxin + Methanofurans in the cytosol. R_rxn46184 (EC 1.2.7.12), encoded by Aeromonas_bestiarum_S23_bc23__testmultiplegenomes.RAST.CDS.721.

prenylated FMNH2 biosynthesis
- Reduced FMN + DMAP <=> Phosphate + 3,3,4,5-tetramethyl-7-[(2S,3S,4R)-2,3,4-trihydroxy-5-(phosphonatooxy)pentyl]-2,3-dihydro-1H,7H-naphtho[1,8-fg]pteridine-9,11(8H,10H)-dione in the cytosol. R_rxn46694 (EC 2.5.1.129), encoded by Aeromonas_bestiarum_S23_bc23__testmultiplegenomes.RAST.CDS.4478.